Sulfur metabolism - Nakamurella multipartita
KEGG pathway nml00920
Organism: Nakamurella multipartita (Prokaryotes > Bacteria > Actinomycetota > Nakamurella)
Derived from the reference map by orthology, which does not show that the pathway is active here.
Class: Metabolism > Energy metabolism

## Assimilatory sulfate reduction, sulfate => H2S (module M00176, complete in this genome)
(1) Sulfate <=> Adenylyl sulfate. ATP + Sulfate <=> Diphosphate + Adenylyl sulfate (R00529, EC 2.7.7.4). Catalysed by sulfate adenylyltransferase subunit 1: Namu_4376; sulfate adenylyltransferase subunit 2: Namu_4377.
(2) Adenylyl sulfate => 3'-Phosphoadenylyl sulfate. ATP + Adenylyl sulfate <=> ADP + 3'-Phosphoadenylyl sulfate (R00509, EC 2.7.1.25). Catalysed by adenylylsulfate kinase: Namu_4378.
(3) 3'-Phosphoadenylyl sulfate => Sulfite. Thioredoxin + 3'-Phosphoadenylyl sulfate <=> Thioredoxin disulfide + Sulfite + Adenosine 3',5'-bisphosphate (R02021, EC 1.8.4.8). Catalysed by phosphoadenosine phosphosulfate reductase: Namu_4379.
(4) Sulfite <=> Hydrogen sulfide. Hydrogen sulfide + 6 Oxidized ferredoxin + 3 H2O <=> Sulfite + 6 Reduced ferredoxin + 6 H+ (R00859, EC 1.8.7.1). Catalysed by sulfite reductase (ferredoxin): Namu_4381.

## Cysteine biosynthesis, serine => cysteine (module M00021, complete in this genome)
(1) L-Serine => O-Acetyl-L-serine. L-Serine + Acetyl-CoA <=> O-Acetyl-L-serine + CoA (R00586, EC 2.3.1.30). Catalysed by serine O-acetyltransferase: Namu_1670, Namu_3306.
(2) O-Acetyl-L-serine + Hydrogen sulfide => L-Cysteine. O-Acetyl-L-serine + Hydrogen sulfide <=> L-Cysteine + Acetate (R00897, EC 2.5.1.47). Catalysed by cysteine synthase: Namu_1671.

## Further reactions
3'-Phosphoadenylyl sulfate => Adenylyl sulfate. 3'-Phosphoadenylyl sulfate + H2O <=> Adenylyl sulfate + Orthophosphate (R00508, EC 3.1.3.7). Catalysed by bifunctional oligoribonuclease and PAP phosphatase NrnA: Namu_2210.
O-Succinyl-L-homoserine + Hydrogen sulfide => Succinate + L-Homocysteine. O-Succinyl-L-homoserine + Hydrogen sulfide <=> L-Homocysteine + Succinate (R01288, EC 2.5.1.48). Catalysed by cystathionine gamma-synthase: Namu_3959, Namu_4420.
Hydrogen sulfide => Polysulfide. n Hydrogen sulfide + n Quinone <=> Polysulfide + n Hydroquinone (R10152, EC 1.8.5.4). Catalysed by sulfide:quinone oxidoreductase: Namu_0350.
Thiosulfate => Sulfite. Thiosulfate + Cyanide ion <=> Sulfite + Thiocyanate (R01931, EC 2.8.1.1). Catalysed by thiosulfate/3-mercaptopyruvate sulfurtransferase: Namu_3789, Namu_4986.
L-Homoserine => O-Succinyl-L-homoserine. Succinyl-CoA + L-Homoserine <=> CoA + O-Succinyl-L-homoserine (R01777, EC 2.3.1.46). Catalysed by homoserine O-acetyltransferase/O-succinyltransferase: Namu_0373, Namu_4432.
Alkanesulfonate => Sulfite. Alkanesulfonate + Reduced FMN + Oxygen <=> Aldehyde + FMN + Sulfite + H2O (R07210, EC 1.14.14.5). Catalysed by FMN reductase: Namu_0700, Namu_4350, Namu_4580; alkanesulfonate monooxygenase: Namu_4348.
Methanesulfonic acid => Sulfite. Methanesulfonic acid + Reduced FMN + Oxygen <=> FMN + Sulfite + H2O + Formaldehyde (R10206, EC 1.14.14.34, 1.14.14.5). Catalysed by FMN reductase: Namu_0700, Namu_4350, Namu_4580; alkanesulfonate monooxygenase: Namu_4348.

## Other genes on the map
Namu_4337: extracellular solute-binding protein family 3 [K15553]
Namu_4374: aliphatic sulfonates family ABC transporter, periplsmic ligand-binding protein [K15553]
Namu_4338: binding-protein-dependent transport systems inner membrane component [K15554]
Namu_4372: binding-protein-dependent transport systems inner membrane component [K15554]
Namu_4339: ABC transporter related [K15555; EC 7.6.2.14]
Namu_4373: ABC transporter related [K15555; EC 7.6.2.14]

## Modules complete in this genome
Cysteine biosynthesis, serine => cysteine (M00021)
Assimilatory sulfate reduction, sulfate => H2S (M00176)
